L-cysteine biosynthesis in Pan troglodytes

Class: Amino-acid biosynthesis. Proteins placed by automatic annotation (unreviewed entries).

Sub-pathway: L-cysteine from L-homocysteine and L-serine
Step 1 of 2: cystathionine beta-synthase (EC 4.2.1.22). Genes: CBS (H2QL34), ENSPTRG00000049777.1 (A0A2I3TUN9)
  L-homocysteine + L-serine = L,L-cystathionine + H2O [RHEA:10112]
Step 2 of 2: cystathionine gamma-lyase (EC 4.4.1.1); homocysteine desulfhydrase (EC 4.4.1.2). Genes: CTH (H2PZ82)
  L,L-cystathionine + H2O = 2-oxobutanoate + L-cysteine + NH4(+) [RHEA:14005]
  L-homocysteine + H2O = 2-oxobutanoate + hydrogen sulfide + NH4(+) + H(+) [RHEA:14501]
  L-cysteine + H2O = hydrogen sulfide + pyruvate + NH4(+) + H(+) [RHEA:24931]
  L-homoserine = 2-oxobutanoate + NH4(+) [RHEA:24923]
  L-selenocystathionine + H2O = L-selenocysteine + 2-oxobutanoate + NH4(+) [RHEA:31151]
Step 2 of 2: cystathionine gamma-lyase (EC 4.4.1.1); homocysteine desulfhydrase (EC 4.4.1.2). Genes: CTH (A0A2I3SJK3)
  L,L-cystathionine + H2O = 2-oxobutanoate + L-cysteine + NH4(+) [RHEA:14005]
  L-homoserine = 2-oxobutanoate + NH4(+) [RHEA:24923]
  L-homocysteine + H2O = 2-oxobutanoate + hydrogen sulfide + NH4(+) + H(+) [RHEA:14501]
  L-cysteine + H2O = hydrogen sulfide + pyruvate + NH4(+) + H(+) [RHEA:24931]
  L-selenocystathionine + H2O = L-selenocysteine + 2-oxobutanoate + NH4(+) [RHEA:31151]

Not placed at a step:
Other members. Genes: CBS (K7ATZ8), CTH (K7D603)
